Ribosome 50S subunit in Methanosphaerula palustris E1-9c

Genome GCF_000021965.1 (Euryarchaeota); 18 of 33 orthologous groups present.

- RplA, Ribosomal protein L1 (COG0081): MPAL_RS00835 (WP_012616875.1, 214 aa)
- RplB, Ribosomal protein L2 (COG0090): MPAL_RS02260 (WP_012617138.1, 239 aa)
- RplC, Ribosomal protein L3 (COG0087): MPAL_RS02245 (WP_012617135.1, 337 aa)
- RplD, Ribosomal protein L4 (COG0088): MPAL_RS02250 (WP_012617136.1, 249 aa)
- RplE, Ribosomal protein L5 (COG0094): MPAL_RS02310 (WP_012617148.1, 165 aa)
- RplF, Ribosomal protein L6P/L9E (COG0097): MPAL_RS02325 (WP_012617151.1, 176 aa)
- RplJ, Ribosomal protein L10 (COG0244): MPAL_RS00840 (WP_012616876.1, 284 aa)
- RplK, Ribosomal protein L11 (COG0080): MPAL_RS00830 (WP_012616874.1, 158 aa)
- RplM, Ribosomal protein L13 (COG0102): MPAL_RS11900 (WP_012618983.1, 140 aa)
- RplN, Ribosomal protein L14 (COG0093): MPAL_RS02295 (WP_012617145.1, 132 aa)
- RplO, Ribosomal protein L15 (COG0200): MPAL_RS02355 (WP_012617157.1, 142 aa)
- RplP, Ribosomal protein L16/L10AE (COG0197): MPAL_RS05370 (WP_012617739.1, 173 aa)
- RplR, Ribosomal protein L18 (COG0256): MPAL_RS02340 (WP_012617154.1, 175 aa)
- RplV, Ribosomal protein L22 (COG0091): MPAL_RS02270 (WP_048145589.1, 154 aa)
- RplW, Ribosomal protein L23 (COG0089): MPAL_RS02255 (WP_012617137.1, 82 aa)
- RplX, Ribosomal protein L24 (COG0198): MPAL_RS02300 (WP_012617146.1, 122 aa)
- RpmC, Ribosomal protein L29 (COG0255): MPAL_RS02280 (WP_012617142.1, 67 aa)
- RpmD, Ribosomal protein L30/L7E (COG1841): MPAL_RS02350 (WP_012617156.1, 153 aa)
Not found in this genome: RplI (COG0359), RplL (COG0222), RplQ (COG0203), RplS (COG0335), RplT (COG0292), RplU (COG0261), RplY (COG1825), RpmA (COG0211), RpmB (COG0227), RpmE (COG0254), RpmF (COG0333), RpmG (COG0267), RpmH (COG0230), RpmI (COG0291), RpmJ (COG0257)
